L-selenocysteine biosynthesis II (archaea and eukaryotes) in Schizocladia ischiensis
Subsystem of phaeogem Schizocladia ischiensis, a genome-scale metabolic model of Schizocladia ischiensis. It holds 4 reactions and 11 genes.

1. ATP:selenide, water phosphotransferase (2.7.9.3-RXN)
   H2O + selenide + ATP → selenophosphate + phosphate + AMP  (cytosol)
   Genes: (S_ischiensis_contig2_5467_1) or (S_ischiensis_contig1_875_1)

2. MMPSepSecS (RXN-10039)
   an O-phospho-L-seryl-[tRNASec] + selenophosphate + H2O → an L-selenocysteinyl-[tRNAsec] + 2 phosphate  (cytosol)
   Genes: S_ischiensis_contig50_14693_1

3. RXN0-2161
   a tRNAsec + ATP + L-serine → an L-seryl-[tRNAsec] + diphosphate + AMP  (cytosol)
   Genes: (S_ischiensis_contig56_15514_1) or (S_ischiensis_contig25_7640_1) or (S_ischiensis_contig3_8903_1) or (S_ischiensis_contig23_7133_1) or (S_ischiensis_contig50_14556_1) or (S_ischiensis_contig3_8904_1) or (S_ischiensis_contig2_5347_1)

4. ATP:L-seryl-tRNASec O-phosphotransferase (RXN-10038)
   an L-seryl-[tRNAsec] + ATP ⇌ an O-phospho-L-seryl-[tRNASec] + ADP + H+  (cytosol)
   Genes: S_ischiensis_contig39_11787_1